Uracil degradation via oxidative pathway in Nakamurella multipartita DSM 44233

Class: Pyrimidine metabolism. Proteins placed by automatic annotation (unreviewed entries).

Sub-pathway: malonate and urea from uracil
Step 2 of 3: barbiturase (EC 3.5.2.1). Genes: Namu_5328 (C8XDA4)
  barbiturate + H2O = 3-oxo-3-ureidopropanoate [RHEA:18653]
